Acetyl-CoA biosynthesis in Xenorhabdus szentirmaii DSM 16338

Class: Metabolic intermediate biosynthesis. Proteins placed by automatic annotation (unreviewed entries).

Sub-pathway: acetyl-CoA from acetate
Step 1 of 2: acetate kinase (EC 2.7.2.1). Genes: ackA (XSR1_210036, W1IVY1)
  acetate + ATP = acetyl phosphate + ADP [RHEA:11352]
Step 2 of 2: phosphate acetyltransferase (EC 2.3.1.8). Genes: pta (XSR1_210037, W1IZG6)
  acetyl-CoA + phosphate = acetyl phosphate + CoA [RHEA:19521]
